MapMan bin: Cell wall organisation > cellulose > cellulose synthase complex (CSC) > CSC trafficking > regulatory protein (SHOU4)
Species: Vanilla planifolia
Database: MapMan bin assignment (PLAZA 5.0)
Identifier: 21.1.1.3.1
Parent bin: Cell wall organisation > cellulose > cellulose synthase complex (CSC) > CSC trafficking

Genes assigned to this bin (2):
- HPP92_010789
- HPP92_018821
